Organism: Vagococcus zengguangii. Proteins placed by automatic annotation (unreviewed entries).

Member: tRNA (guanine(46)-N(7))-methyltransferase (EC 2.1.1.33). Genes: trmB (FA707_07400, A0A4D7CRS0)
  guanosine(46) in tRNA + S-adenosyl-L-methionine = N(7)-methylguanosine(46) in tRNA + S-adenosyl-L-homocysteine [RHEA:42708]

Pathway: N(7)-methylguanine-tRNA biosynthesis (trna modification) in Vagococcus zengguangii.
